Pathway: Chloroalkane and chloroalkene degradation - Thiothrix unzii
KEGG pathway tun00625
Organism: Thiothrix unzii (Prokaryotes > Bacteria > other Gammaproteobacteria > Thiothrix)
Genes are placed on KEGG's reference pathway by orthology. The organism may not use every step.
Only part of this genome's gene assignments is listed here.
Class: Metabolism > Xenobiotics biodegradation and metabolism

[Reactions]
- trans-3-Chloro-2-propene-1-ol => trans-3-Chloroallyl aldehyde. trans-3-Chloro-2-propene-1-ol + NAD+ <=> trans-3-Chloroallyl aldehyde + NADH + H+ (R05233, EC 1.1.1.1). Catalysed by S-(hydroxymethyl)glutathione dehydrogenase / alcohol dehydrogenase: J9260_16640.
- cis-3-Chloro-2-propene-1-ol => cis-3-Chloroallyl aldehyde. cis-3-Chloro-2-propene-1-ol + NAD+ <=> cis-3-Chloroallyl aldehyde + NADH + H+ (R05234, EC 1.1.1.1). Catalysed by S-(hydroxymethyl)glutathione dehydrogenase / alcohol dehydrogenase: J9260_16640.
- Acetylene => Ethylene. Acetylene + Reduced ferredoxin + 2 H+ + ATP + H2O <=> Ethylene + Oxidized ferredoxin + ADP + Orthophosphate (R05496, EC 1.18.6.1). Catalysed by nitrogenase molybdenum-iron protein alpha chain: nifD (J9260_09885); nitrogenase iron protein NifH: nifH (J9260_09890); nitrogenase molybdenum-iron protein beta chain: nifK (J9260_09880).
